A KEGG organism pathway
Organism: Bdellovibrio reynosensis (Prokaryotes > Bacteria > Bdellovibrionota > Bdellovibrio)
Derived from the reference map by orthology, which does not show that the pathway is active here.
Only part of this genome's gene assignments is listed here.

## Reactions
3-Hydroxy-3-(4-methylpent-3-en-1-yl)glutaryl-CoA => 7-Methyl-3-oxo-6-octenoyl-CoA. 3-Hydroxy-3-(4-methylpent-3-en-1-yl)glutaryl-CoA <=> 7-Methyl-3-oxo-6-octenoyl-CoA + Acetate (R08090, EC 4.1.3.4). Catalysed by hydroxymethylglutaryl-CoA lyase: MNR06_13495.
7-Methyl-3-oxo-6-octenoyl-CoA => 5-Methylhex-4-enoyl-CoA. 7-Methyl-3-oxo-6-octenoyl-CoA + CoA <=> 5-Methylhex-4-enoyl-CoA + Acetyl-CoA (R08091, EC 2.3.1.16). Catalysed by acetyl-CoA acyltransferase: MNR06_04115.
(2E)-5-Methylhexa-2,4-dienoyl-CoA => 3-Hydroxy-5-methylhex-4-enoyl-CoA. (2E)-5-Methylhexa-2,4-dienoyl-CoA + H2O <=> 3-Hydroxy-5-methylhex-4-enoyl-CoA (R08093, EC 4.2.1.17). Catalysed by 3-hydroxyacyl-CoA dehydrogenase / enoyl-CoA hydratase / 3-hydroxybutyryl-CoA epimerase: MNR06_04110.
3-Hydroxy-5-methylhex-4-enoyl-CoA => 5-Methyl-3-oxo-4-hexenoyl-CoA. 3-Hydroxy-5-methylhex-4-enoyl-CoA + NAD+ <=> 5-Methyl-3-oxo-4-hexenoyl-CoA + NADH + H+ (R08094, EC 1.1.1.35). Catalysed by 3-hydroxyacyl-CoA dehydrogenase / enoyl-CoA hydratase / 3-hydroxybutyryl-CoA epimerase: MNR06_04110.
5-Methyl-3-oxo-4-hexenoyl-CoA => 3-Methylcrotonyl-CoA. 5-Methyl-3-oxo-4-hexenoyl-CoA + CoA <=> 3-Methylcrotonyl-CoA + Acetyl-CoA (R08095, EC 2.3.1.16). Catalysed by acetyl-CoA acyltransferase: MNR06_04115.
cis-2-Methyl-5-isopropylhexa-2,5-dienoyl-CoA => 3-Hydroxy-2,6-dimethyl-5-methylene-heptanoyl-CoA. cis-2-Methyl-5-isopropylhexa-2,5-dienoyl-CoA + H2O <=> 3-Hydroxy-2,6-dimethyl-5-methylene-heptanoyl-CoA (R06411, EC 4.2.1.17). Catalysed by 3-hydroxyacyl-CoA dehydrogenase / enoyl-CoA hydratase / 3-hydroxybutyryl-CoA epimerase: MNR06_04110.
trans-2-Methyl-5-isopropylhexa-2,5-dienoyl-CoA => 3-Hydroxy-2,6-dimethyl-5-methylene-heptanoyl-CoA. trans-2-Methyl-5-isopropylhexa-2,5-dienoyl-CoA + H2O <=> 3-Hydroxy-2,6-dimethyl-5-methylene-heptanoyl-CoA (R06412, EC 4.2.1.17). Catalysed by 3-hydroxyacyl-CoA dehydrogenase / enoyl-CoA hydratase / 3-hydroxybutyryl-CoA epimerase: MNR06_04110.

Name of this pathway: Pinene, camphor and geraniol degradation - Bdellovibrio reynosensis
KEGG pathway brey00907
Class: Metabolism > Metabolism of terpenoids and polyketides
